Target: Nab2
Organism: Rattus norvegicus (translated from human by orthology)
Evidence: text mining, prediction, high-throughput screens or automatic expansion of pathway diagrams; not curated as such by hand
Identifier: A0A8I6B288

Text-mined or predicted regulation:
1. Egf acts on Nab2 [BEL-Large-Corpus; PMID 17081983]
2. Transcription factors without a cited paper, each regulates transcription of Nab2: A0A8I5ZMQ8, Esr1, Ets1, Foxa1, Foxp1, Hnf4a, Mitf, Prdm14, Tfap2c [PAZAR, DoRothEA confidence D]; Esr2, Maz, Tead2 [ReMap, DoRothEA confidence D]